One subsystem of Gut microbiome atlas model msp_0560, a genome-scale metabolic model of unclassified Christensenellaceae-Catabacteriaceae (metagenomic species pangenome msp_0560): 3 reactions.
The model file names no subsystems; reactions are grouped by the subsystem or pathway that their identifiers have in BiGG, VMH, KEGG or MetaCyc, so a group may be only a fragment of its pathway.

1. Selenomethionine methanethiol-lyase (deaminating), EC 4.4.1.11
   H2O + Selenomethionine <=> NH3 + 2-Oxobutyrate + Methaneselenol  (cytosol)

2. Selenocystathionine L-homocysteine-lyase (deaminating), EC 4.4.1.8
   H2O + Selenocystathionine => NH3 + Pyruvate + Selenohomocysteine  (cytosol)

3. Hydrogen selenide:NADP+ oxidoreductase, EC 1.8.1.-
   3 NADPH + 3 H+ + Selenite => 3 H2O + 3 NADP + Selenide  (cytosol)

Subsystem: Selenocompound metabolism